Organism: Melghiribacillus thermohalophilus. Proteins placed by automatic annotation (unreviewed entries).

Other members. Genes: EDD68_11623 (A0A4R3MU79)

Pathway: acetoin degradation (ketone degradation) in Melghiribacillus thermohalophilus.
